# Glutathione metabolism - Haliotis rubra (blacklip abalone)
KEGG pathway hrj00480
Organism: Haliotis rubra (blacklip abalone) (Eukaryotes > Animals > other Protostomes > Mollusks)
Derived from the reference map by orthology, which does not show that the pathway is active here.
Class: Metabolism > Metabolism of other amino acids

Glutathione biosynthesis, glutamate => glutathione (module M00118, complete in this genome)
1. L-Glutamate => gamma-L-Glutamyl-L-cysteine. ATP + L-Glutamate + L-Cysteine <=> ADP + Orthophosphate + gamma-L-Glutamyl-L-cysteine (R00894, EC 6.3.2.2). Catalysed by glutamate---cysteine ligase catalytic subunit: 124254571; glutamate---cysteine ligase regulatory subunit: 124269740.
2. gamma-L-Glutamyl-L-cysteine => Glutathione. ATP + gamma-L-Glutamyl-L-cysteine + Glycine <=> ADP + Orthophosphate + Glutathione (R00497, EC 6.3.2.3). Catalysed by glutathione synthase: 124254240, 124254242, 124254278, 124254279, 124254281.

Further reactions
gamma-L-Glutamyl-L-cysteine => L-Cysteine + 5-Oxoproline. gamma-L-Glutamyl-L-cysteine <=> 5-Oxoproline + L-Cysteine (R02743, EC 4.3.2.9). Catalysed by gamma-glutamylcyclotransferase: 124292196, 124292221, 124292232.
5-Oxoproline => L-Glutamate. ATP + 5-Oxoproline + 2 H2O <=> ADP + Orthophosphate + L-Glutamate (R00251, EC 3.5.2.9). Catalysed by 5-oxoprolinase (ATP-hydrolysing): 124259378.
NADPH + Glutathione disulfide => NADP+ + Glutathione. 2 Glutathione + NADP+ <=> Glutathione disulfide + NADPH + H+ (R00115, EC 1.8.1.7). Catalysed by glutathione reductase (NADPH): 124292342.
Glutathione => Glutathione disulfide. Hydrogen peroxide + 2 Glutathione <=> Glutathione disulfide + 2 H2O (R00274, EC 1.11.1.9). Catalysed by glutathione peroxidase: 124276204, 124263948, 124263953, 124278608, 124269550, 124260372.
Glutathione => Cys-Gly + L-Glutamate. Glutathione + H2O <=> Cys-Gly + L-Glutamate (R00494, EC 3.4.19.13). Catalysed by gamma-glutamyltranspeptidase / glutathione hydrolase: 124291749; gamma-glutamyltranspeptidase / glutathione hydrolase / leukotriene-C4 hydrolase: 124291404, 124291909, 124270116, 124259464, 124283858.
Cys-Gly => Glycine + L-Cysteine. Cys-Gly + H2O <=> L-Cysteine + Glycine (R00899, EC 3.4.11.1, 3.4.11.2). Catalysed by leucyl aminopeptidase: 124272627, 124272629; aminopeptidase N: 124263445, 124257846, 124259216, 124285133, 124274735, 124274737, 124274739, 124274757; cytosol aminopeptidase: 124272632.
Glutathione <=> Glutathione disulfide. Dehydroascorbate + 2 Glutathione <=> Glutathione disulfide + Ascorbate (R01108, EC 1.8.5.1). Catalysed by glutathione dehydrogenase/transferase: 124274675.
Glutathione + L-Amino acid => (5-L-Glutamyl)-L-amino acid + Cys-Gly. Glutathione + L-Amino acid <=> Cys-Gly + (5-L-Glutamyl)-L-amino acid (R01262, EC 2.3.2.2). Catalysed by gamma-glutamyltranspeptidase / glutathione hydrolase: 124291749; gamma-glutamyltranspeptidase / glutathione hydrolase / leukotriene-C4 hydrolase: 124291404, 124291909, 124270116, 124259464, 124283858.
(5-L-Glutamyl)-L-amino acid <=> 5-Oxoproline + L-Amino acid (R03749, EC 4.3.2.9). Catalysed by gamma-glutamylcyclotransferase: 124292196, 124292221, 124292232.
Glutathione => Glutathione disulfide. Lipid hydroperoxide + 2 Glutathione <=> Lipid + Glutathione disulfide + 2 H2O (R03167, EC 1.11.1.12). Catalysed by phospholipid-hydroperoxide glutathione peroxidase: 124255688, 124255701.
RX + Glutathione => R-S-Glutathione. RX + Glutathione <=> Halide + R-S-Glutathione (R03522, EC 2.5.1.18). Catalysed by glutathione S-transferase: 124263507, 124264317, 124276994, 124287805, 124287806, 124287809, 124287817, 124287819, 124287820, 124287825, 124287834, 124287982, 124287983, 124252851, 124252855, 124252863, 124252864, 124288180, 124288181, 124289336, 124289472, 124289483, 124266410, 124280579, 124280580, 124280581, 124280615, 124256376, 124256378, 124256385, 124256387, 124281058, 124281080, 124281081, 124281082, 124281091, 124292246, 124258933, 124258934, 124258937, 124258941, 124258943, 124258953, 124283241, 124283242, 124283243, 124283245, 124283246, 124283249, 124283267, 124283268, 124283290, 124271696, 124272080, 124272514, 124272524, 124272533, 124286322; prostaglandin-H2 D-isomerase / glutathione transferase: 124287807, 124287808, 124287810, 124287811, 124287815, 124287827, 124287828, 124283236, 124283240, 124283247, 124283248, 124283250, 124283252, 124283259, 124283264, 124283238; glutathione S-transferase kappa 1: 124260908; glutathione dehydrogenase/transferase: 124274675.
R-S-Glutathione => R-S-Cysteinylglycine + L-Glutamate. R-S-Glutathione + H2O <=> R-S-Cysteinylglycine + L-Glutamate (R03916, EC 2.3.2.2). Catalysed by gamma-glutamyltranspeptidase / glutathione hydrolase: 124291749; gamma-glutamyltranspeptidase / glutathione hydrolase / leukotriene-C4 hydrolase: 124291404, 124291909, 124270116, 124259464, 124283858.
R-S-Cysteinylglycine => S-Substituted L-cysteine + Glycine. R-S-Cysteinylglycine + H2O <=> S-Substituted L-cysteine + Glycine (R04951, EC 3.4.11.1, 3.4.11.2). Catalysed by leucyl aminopeptidase: 124272627, 124272629; aminopeptidase N: 124263445, 124257846, 124259216, 124285133, 124274735, 124274737, 124274739, 124274757; cytosol aminopeptidase: 124272632.
Glutathione <=> Cys-Gly + 5-Oxoproline (R11861, EC 4.3.2.7). Catalysed by glutathione-specific gamma-glutamylcyclotransferase: 124279403, 124255379.
Glutathione => Glutathione disulfide. 2 Glutathione + ROOH <=> Glutathione disulfide + H2O + ROH (R12578, EC 1.11.1.27). Catalysed by peroxiredoxin 6: 124261303.
Tryparedoxin => Tryparedoxin disulfide. 2'-Deoxyribonucleoside diphosphate + Tryparedoxin disulfide + H2O <=> Ribonucleoside diphosphate + Tryparedoxin (R08363, EC 1.17.4.1). Catalysed by ribonucleoside-diphosphate reductase subunit M1: 124253895; ribonucleoside-diphosphate reductase subunit M2: 124285857.
Trypanothione => Trypanothione disulfide. 2'-Deoxyribonucleoside diphosphate + Trypanothione disulfide + H2O <=> Ribonucleoside diphosphate + Trypanothione (R08364, EC 1.17.4.1). Catalysed by ribonucleoside-diphosphate reductase subunit M1: 124253895; ribonucleoside-diphosphate reductase subunit M2: 124285857.
NADP+ => NADPH. Isocitrate + NADP+ <=> 2-Oxoglutarate + CO2 + NADPH + H+ (R00267, EC 1.1.1.42). Catalysed by isocitrate dehydrogenase: 124255941, 124280723.
NADP+ => NADPH. 6-Phospho-D-gluconate + NADP+ <=> D-Ribulose 5-phosphate + CO2 + NADPH + H+ (R01528, EC 1.1.1.44). Catalysed by 6-phosphogluconate dehydrogenase: 124261223.
NADP+ => NADPH. beta-D-Glucose 6-phosphate + NADP+ <=> D-Glucono-1,5-lactone 6-phosphate + NADPH + H+ (R02736, EC 1.1.1.363, 1.1.1.49). Catalysed by glucose-6-phosphate 1-dehydrogenase: 124289919.
L-Ornithine => Putrescine. L-Ornithine <=> Putrescine + CO2 (R00670, EC 4.1.1.17). Catalysed by ornithine decarboxylase: 124255962, 124256732, 124271017, 124259808, 124275157, 124275159, 124275161.
Putrescine => Spermidine. S-Adenosylmethioninamine + Putrescine <=> 5'-Methylthioadenosine + Spermidine (R01920, EC 2.5.1.16). Catalysed by spermidine synthase: 124267902, 124257155, 124283729.
Cadaverine => Aminopropylcadaverine. S-Adenosylmethioninamine + Cadaverine <=> 5'-Methylthioadenosine + Aminopropylcadaverine (R08359, EC 2.5.1.16). Catalysed by spermidine synthase: 124267902, 124257155, 124283729.

Modules complete in this genome
Glutathione biosynthesis, glutamate => glutathione (M00118)
